Organism: Raphanus sativus
Source: PlantRegMap
Method: promoter motif matches that lie in conserved elements or pass the FunTFBS conservation filter

Targets with a functional binding site (FunTFBS) (12):
Rsa1.0_00199.1_g00004.1, Rsa1.0_00199.1_g00005.1, Rsa1.0_00211.1_g00001.1, Rsa1.0_00245.1_g00009.1, Rsa1.0_00441.1_g00004.1, Rsa1.0_00441.1_g00005.1, Rsa1.0_00765.1_g00007.1, Rsa1.0_00840.1_g00003.1, Rsa1.0_00866.1_g00005.1, Rsa1.0_00866.1_g00006.1, Rsa1.0_02170.1_g00005.1, Rsa1.0_05321.1_g00003.1

Targets with a motif in a conserved element (35):
Rsa1.0_03439.1_g00001.1, Rsa1.0_00375.1_g00015.1, Rsa1.0_00399.1_g00002.1, Rsa1.0_00463.1_g00009.1, Rsa1.0_00584.1_g00005.1, Rsa1.0_00999.1_g00009.1, Rsa1.0_06130.1_g00001.1, Rsa1.0_00178.1_g00028.1, Rsa1.0_03324.1_g00002.1, Rsa1.0_05575.1_g00001.1, Rsa1.0_04139.1_g00004.1, Rsa1.0_00301.1_g00002.1, Rsa1.0_02026.1_g00006.1, Rsa1.0_01743.1_g00004.1, Rsa1.0_02335.1_g00003.1, Rsa1.0_02840.1_g00004.1, Rsa1.0_00044.1_g00022.1, Rsa1.0_00423.1_g00013.1, Rsa1.0_00533.1_g00020.1, Rsa1.0_01112.1_g00012.1, Rsa1.0_04919.1_g00001.1, Rsa1.0_03634.1_g00005.1, Rsa1.0_00053.1_g00026.1, Rsa1.0_02224.1_g00004.1, Rsa1.0_00782.1_g00014.1,
Rsa1.0_00307.1_g00009.1, Rsa1.0_04139.1_g00003.1, Rsa1.0_00498.1_g00014.1, Rsa1.0_00487.1_g00014.1, Rsa1.0_00040.1_g00041.1, Rsa1.0_04518.1_g00004.1, Rsa1.0_00167.1_g00013.1, Rsa1.0_02855.1_g00003.1, Rsa1.0_02956.1_g00003.1, Rsa1.0_00422.1_g00004.1

Regulon: Rsa1.0_02534.1_g00001.1 targets
